Organism: Escherichia coli E24377A
Category: Metabolite Pathway / Metabolic
Propagated by homology from SMP0000957

Summary
Starting from L-threonine, this compound is deaminated through a threonine deaminase resulting in a hydrogen ion, a water molecule and a (2z)-2-aminobut-2-enoate. The latter compound then isomerizes to a 2-iminobutanoate, This compound then reacts spontaneously with hydrogen ion and a water molecule resulting in a ammonium and a 2-Ketobutyric acid. The latter compound interacts with CoA through a pyruvate formate-lyase / 2-ketobutyrate formate-lyase resulting in a formic acid and a propionyl-CoA. Propionyl-CoA can then be processed either into a 2-methylcitric acid or into a propanoyl phosphate. Propionyl-CoA interacts with oxalacetic acid and a water molecule through a 2-methylcitrate synthase resulting in a hydrogen ion, a CoA and a 2-Methylcitric acid.The latter compound is dehydrated through a 2-methylcitrate dehydratase resulting in a water molecule and cis-2-methylaconitate. The latter compound is then dehydrated by a bifunctional aconitate hydratase 2 and 2-methylisocitrate dehydratase resulting in a water molecule and methylisocitric acid. The latter compound is then processed by 2-methylisocitrate lyase resulting in a release of succinic acid and pyruvic acid. Succinic acid can then interact with a propionyl-CoA through a propionyl-CoA:succinate CoA transferase resulting in a propionic acid and a succinyl CoA. Succinyl-CoA is then isomerized through a methylmalonyl-CoA mutase resulting in a methylmalonyl-CoA. This compound is then decarboxylated through a methylmalonyl-CoA decarboxylase resulting in a release of Carbon dioxide and Propionyl-CoA. Propionyl-CoA interacts with a phosphate through a phosphate acetyltransferase / phosphate propionyltransferase resulting in a CoA and a propanoyl phosphate. Propionyl-CoA can react with a phosphate through a phosphate acetyltransferase / phosphate propionyltransferase resulting in a CoA and a propanoyl phosphate. The latter compound is then dephosphorylated through a ADP driven acetate kinase/propionate kinase protein complex resulting in an ATP and Propionic acid. Propionic acid can be processed by a reaction with CoA through a ATP-driven propionyl-CoA synthetase resulting in a pyrophosphate, an AMP and a propionyl-CoA.

Reactions among these elements
1.  (2Z)-2-aminobut-2-enoate => 2-iminobutanoate
2. 2-iminobutanoate + Water + Hydrogen Ion => Ammonium + 2-Ketobutyric acid
3. Methylmalonyl-CoA + Hydrogen Ion => Carbon dioxide + Propionyl-CoA; enzyme: methylmalonyl-CoA decarboxylase
4. Propionyl-CoA + Water + Oxalacetic acid => Coenzyme A + Hydrogen Ion + 2-Methylcitric acid; enzyme: 2-methylcitrate synthase
5. 2-Methylcitric acid => Water + cis-2-Methylaconitate; enzyme: 2-methylcitrate dehydratase

Compounds and other labels in the diagram
 (2Z)-2-aminobut-2-enoate; 2-iminobutanoate; 2-Ketobutyric acid; 2-Methylcitric acid; 4Fe-4S; Adenosylcobalamin; Ammonium; cis-2-Methylaconitate; Formic acid; L-Threonine; Magnesium; Methylisocitric acid; Methylmalonyl-CoA; Oxalacetic acid; propanoyl phosphate; Propionic acid; Propionyl-CoA; Pyruvic acid; Succinic acid; Succinyl-CoA

References
PMID 7751300, PMID 8265357, PMID 9278503, PMID 16738553, PMID 8508809, PMID 11782506, PMID 8202364, PMID 11422389, PMID 1355087, PMID 18950999, PMID 10769117

Pathway: Propanoate Metabolism (SMP0457155, PW475655)